Organism: Dothistroma septosporum NZE10. Proteins placed by automatic annotation (unreviewed entries).

Member: molybdopterin synthase (EC 2.8.1.12). Genes: cnxH (DOTSEDRAFT_139858, M2YIA0)
  2 [molybdopterin-synthase sulfur-carrier protein]-C-terminal-Gly-aminoethanethioate + cyclic pyranopterin phosphate + H2O = molybdopterin + 2 [molybdopterin-synthase sulfur-carrier protein]-C-terminal Gly-Gly + 2 H(+) [RHEA:26333]
Member: molybdopterin molybdotransferase (EC 2.10.1.1); molybdopterin adenylyltransferase (EC 2.7.7.75). Genes: DOTSEDRAFT_177632 (N1PDZ0)
  adenylyl-molybdopterin + molybdate = Mo-molybdopterin + AMP + H(+) [RHEA:35047]
  molybdopterin + ATP + H(+) = adenylyl-molybdopterin + diphosphate [RHEA:31331]
Member: molybdopterin-synthase adenylyltransferase (EC 2.7.7.80); molybdopterin synthase sulfurtransferase (EC 2.8.1.11). Genes: uba4 (DOTSEDRAFT_89752, N1PI89)
  [molybdopterin-synthase sulfur-carrier protein]-C-terminal Gly-Gly + ATP + H(+) = [molybdopterin-synthase sulfur-carrier protein]-C-terminal Gly-Gly-AMP + diphosphate [RHEA:43616]
  [molybdopterin-synthase sulfur-carrier protein]-C-terminal Gly-Gly-AMP + S-sulfanyl-L-cysteinyl-[cysteine desulfurase] + AH2 = [molybdopterin-synthase sulfur-carrier protein]-C-terminal-Gly-aminoethanethioate + L-cysteinyl-[cysteine desulfurase] + A + AMP + 2 H(+) [RHEA:48612]
Member: GTP 3',8-cyclase (EC 4.1.99.22). Genes: DOTSEDRAFT_69589 (N1PWC0)
  GTP + AH2 + S-adenosyl-L-methionine = (8S)-3',8-cyclo-7,8-dihydroguanosine 5'-triphosphate + 5'-deoxyadenosine + L-methionine + A + H(+) [RHEA:49576]
Member: cyclic pyranopterin monophosphate synthase (EC 4.6.1.17). Genes: DOTSEDRAFT_125042 (N1PXH3)
  (8S)-3',8-cyclo-7,8-dihydroguanosine 5'-triphosphate = cyclic pyranopterin phosphate + diphosphate [RHEA:49580]
Other members. Genes: cnxG (DOTSEDRAFT_169282, N1PW60)

Pathway: molybdopterin biosynthesis (cofactor biosynthesis) in Dothistroma septosporum NZE10.
